A KEGG organism pathway
Organism: Methanimicrococcus stummii (Prokaryotes > Archaea > Methanobacteriota > Methanimicrococcus)
The steps and any description are KEGG's general ones. This genome's genes are matched to them by orthology.

Genes:
  lcfB (MmiEs2_12200): Long-chain-fatty-acid--CoA ligase [K01897; EC 6.2.1.3]
  secY (MmiEs2_16240): Protein translocase subunit SecY [K03076]
  ftsY (MmiEs2_05500): Signal recognition particle receptor FtsY [K03110]
  ffh (MmiEs2_14320): Signal recognition particle protein [K03106; EC 3.6.5.4]

Name of this pathway: Quorum sensing - Methanimicrococcus stummii
KEGG pathway mees02024
Class: Cellular Processes > Cellular community - prokaryotes
